Organism: Legionella massiliensis. Proteins placed by automatic annotation (unreviewed entries).

Sub-pathway: chorismate from D-erythrose 4-phosphate and phosphoenolpyruvate
Step 2 of 7: 3-dehydroquinate synthase (EC 4.2.3.4). Genes: aroB (BN59_02967, A0A078KW26)
  7-phospho-2-dehydro-3-deoxy-D-arabino-heptonate = 3-dehydroquinate + phosphate [RHEA:21968]
Step 3 of 7: 3-dehydroquinate dehydratase (EC 4.2.1.10). Genes: aroQ (BN59_01019, A0A078KY97)
  3-dehydroquinate = 3-dehydroshikimate + H2O [RHEA:21096]
Step 4 of 7: shikimate dehydrogenase (NADP(+)) (EC 1.1.1.25). Genes: aroE (BN59_00218, A0A078KSC7)
  shikimate + NADP(+) = 3-dehydroshikimate + NADPH + H(+) [RHEA:17737]
Step 5 of 7: shikimate kinase (EC 2.7.1.71). Genes: aroK_2 (BN59_03310, A0A078KX68), aroK_1 (BN59_02966, A0A078L3F2)
  shikimate + ATP = 3-phosphoshikimate + ADP + H(+) [RHEA:13121]
Step 6 of 7: 3-phosphoshikimate 1-carboxyvinyltransferase (EC 2.5.1.19). Genes: aroA (BN59_03481, A0A078L5F8)
  3-phosphoshikimate + phosphoenolpyruvate = 5-O-(1-carboxyvinyl)-3-phosphoshikimate + phosphate [RHEA:21256]
Step 7 of 7: chorismate synthase (EC 4.2.3.5). Genes: aroC (BN59_01927, A0A078L0T0)
  5-O-(1-carboxyvinyl)-3-phosphoshikimate = chorismate + phosphate [RHEA:21020]

Pathway: chorismate biosynthesis (metabolic intermediate biosynthesis) in Legionella massiliensis.
